Propanoate metabolism - Pectobacterium odoriferum
KEGG pathway pcv00640
Organism: Pectobacterium odoriferum (Prokaryotes > Bacteria > Enterobacteria > Pectobacterium)
Projected from a reference pathway through KEGG orthologs, so not all of it need apply to this organism.
Class: Metabolism > Carbohydrate metabolism

Reactions:
* Propenoyl-CoA <=> 3-Hydroxypropionyl-CoA. 3-Hydroxypropionyl-CoA <=> Propenoyl-CoA + H2O (R03045, EC 4.2.1.17). Catalysed by 3-hydroxyacyl-CoA dehydrogenase / enoyl-CoA hydratase / 3-hydroxybutyryl-CoA epimerase: fadJ (BCS7_14395); 3-hydroxyacyl-CoA dehydrogenase / enoyl-CoA hydratase / 3-hydroxybutyryl-CoA epimerase / enoyl-CoA isomerase: fadB (BCS7_00840).
* 3-Oxopropanoate => Acetyl-CoA. 3-Oxopropanoate + CoA + NAD+ <=> Acetyl-CoA + CO2 + NADH + H+ (R00705, EC 1.2.1.18, 1.2.1.27). Catalysed by malonate-semialdehyde dehydrogenase (acetylating) / methylmalonate-semialdehyde dehydrogenase: BCS7_06795.
* 3-Oxopropanoate => Acetyl-CoA. 3-Oxopropanoate + CoA + NADP+ <=> Acetyl-CoA + CO2 + NADPH + H+ (R00706, EC 1.2.1.18). Catalysed by malonate-semialdehyde dehydrogenase (acetylating) / methylmalonate-semialdehyde dehydrogenase: BCS7_06795.
* (Z)-But-2-ene-1,2,3-tricarboxylate <=> (2S,3R)-3-Hydroxybutane-1,2,3-tricarboxylate. (2S,3R)-3-Hydroxybutane-1,2,3-tricarboxylate <=> (Z)-But-2-ene-1,2,3-tricarboxylate + H2O (R04425, EC 4.2.1.99). Catalysed by aconitate hydratase 2 / 2-methylisocitrate dehydratase: BCS7_17820; aconitate hydratase A / 2-methylisocitrate dehydratase: BCS7_11930.
* (2S,3R)-3-Hydroxybutane-1,2,3-tricarboxylate <=> Succinate. (2S,3R)-3-Hydroxybutane-1,2,3-tricarboxylate <=> Pyruvate + Succinate (R00409, EC 4.1.3.30). Catalysed by isocitrate/methylisocitrate lyase: BCS7_18820.
* Propanoyl-CoA <=> Propionyladenylate. Propionyladenylate + CoA <=> AMP + Propanoyl-CoA (R00926, EC 6.2.1.1). Catalysed by acetyl-CoA synthetase: BCS7_03475.
* Propionyladenylate <=> Propanoate. ATP + Propanoate <=> Diphosphate + Propionyladenylate (R01354, EC 6.2.1.1). Catalysed by acetyl-CoA synthetase: BCS7_03475.
* Propanoyl phosphate <=> Propanoyl-CoA. Propanoyl-CoA + Orthophosphate <=> Propanoyl phosphate + CoA (R00921, EC 2.3.1.8). Catalysed by phosphate acetyltransferase: BCS7_14200.
* 2-Oxobutanoate <=> Propanoyl-CoA. 2-Oxobutanoate + CoA <=> Propanoyl-CoA + Formate (R06987, EC 2.3.1.54). Catalysed by formate C-acetyltransferase: BCS7_08655.
* Enzyme N6-(dihydrolipoyl)lysine => Enzyme N6-(lipoyl)lysine. Enzyme N6-(dihydrolipoyl)lysine + NAD+ <=> Enzyme N6-(lipoyl)lysine + NADH + H+ (R07618, EC 1.8.1.4). Catalysed by dihydrolipoyl dehydrogenase: BCS7_17865.
* Propanoate <=> Propanoyl phosphate. ATP + Propanoate <=> ADP + Propanoyl phosphate (R01353, EC 2.7.2.1). Catalysed by acetate kinase: BCS7_14195.
* Propenoyl-CoA => Propanoyl-CoA. Propanoyl-CoA + NADP+ <=> Propenoyl-CoA + NADPH + H+ (R00919, EC 1.3.1.-). Catalysed by acrylyl-CoA reductase (NADPH): BCS7_01310, BCS7_12065.
* beta-Alanine <=> 3-Oxopropanoate. beta-Alanine + 2-Oxoglutarate <=> 3-Oxopropanoate + L-Glutamate (R00908, EC 2.6.1.19). Catalysed by 4-aminobutyrate aminotransferase: BCS7_11405.
* Acetyl-CoA => Malonyl-CoA. ATP + Acetyl-CoA + HCO3- <=> ADP + Orthophosphate + Malonyl-CoA (R00742, EC 6.4.1.2). Catalysed by acetyl-CoA carboxylase, biotin carboxylase subunit: BCS7_01285; acetyl-CoA carboxylase carboxyl transferase subunit alpha: BCS7_05080; acetyl-CoA carboxylase carboxyl transferase subunit beta: BCS7_14280; acetyl-CoA carboxylase biotin carboxyl carrier protein: BCS7_01290.
* (S)-Methylmalonate semialdehyde => Propanoyl-CoA. (S)-Methylmalonate semialdehyde + CoA + NAD+ <=> Propanoyl-CoA + CO2 + NADH + H+ (R00935, EC 1.2.1.27). Catalysed by malonate-semialdehyde dehydrogenase (acetylating) / methylmalonate-semialdehyde dehydrogenase: BCS7_06795.
* Succinate <=> Succinyl-CoA. ATP + Succinate + CoA <=> ADP + Orthophosphate + Succinyl-CoA (R00405, EC 6.2.1.5). Catalysed by succinyl-CoA synthetase alpha subunit: BCS7_06375; succinyl-CoA synthetase beta subunit: sucC (BCS7_06370).
* Glycerone phosphate => Methylglyoxal. Glycerone phosphate <=> Methylglyoxal + Orthophosphate (R01016, EC 4.2.3.3). Catalysed by methylglyoxal synthase: BCS7_12745.
* Methylglyoxal => Hydroxyacetone. Methylglyoxal + NADPH + H+ <=> Hydroxyacetone + NADP+ (R02528, EC 1.1.1.-). Catalysed by NADP-dependent alcohol dehydrogenase: BCS7_01750.
* Hydroxyacetone => Propane-1,2-diol. Propane-1,2-diol + NAD+ <=> Hydroxyacetone + NADH + H+ (R10717, EC 1.1.1.6). Catalysed by glycerol dehydrogenase: BCS7_03725.
* (S)-Lactaldehyde <=> Methylglyoxal. (S)-Lactaldehyde + NAD+ <=> Methylglyoxal + NADH + H+ (R10715, EC 1.1.1.6). Catalysed by glycerol dehydrogenase: BCS7_03725.
